Thiamine diphosphate biosynthesis in Streptomyces thermolilacinus SPC6

Class: Cofactor biosynthesis. Proteins placed by automatic annotation (unreviewed entries).

Sub-pathway: 4-amino-2-methyl-5-diphosphomethylpyrimidine from 5-amino-1-(5-phospho-D-ribosyl)imidazole
Step 2 of 3: hydroxymethylpyrimidine kinase (EC 2.7.1.49); phosphooxymethylpyrimidine kinase (EC 2.7.4.7). Genes: J116_006885 (A0A1D3DPJ6)
  4-amino-5-hydroxymethyl-2-methylpyrimidine + ATP = 4-amino-2-methyl-5-(phosphooxymethyl)pyrimidine + ADP + H(+) [RHEA:23096]
  4-amino-2-methyl-5-(phosphooxymethyl)pyrimidine + ATP = 4-amino-2-methyl-5-(diphosphooxymethyl)pyrimidine + ADP [RHEA:19893]

Sub-pathway: thiamine phosphate from 4-amino-2-methyl-5-diphosphomethylpyrimidine and 4-methyl-5-(2-phosphoethyl)-thiazole
Step 1 of 1: thiamine phosphate synthase (EC 2.5.1.3). Genes: thiE (J116_021320, A0A1D3DWA7)
  4-methyl-5-(2-phosphooxyethyl)-thiazole + 4-amino-2-methyl-5-(diphosphooxymethyl)pyrimidine + H(+) = thiamine phosphate + diphosphate [RHEA:22328]
  2-[(2R,5Z)-2-carboxy-4-methylthiazol-5(2H)-ylidene]ethyl phosphate + 4-amino-2-methyl-5-(diphosphooxymethyl)pyrimidine + 2 H(+) = thiamine phosphate + CO2 + diphosphate [RHEA:47844]
  2-(2-carboxy-4-methylthiazol-5-yl)ethyl phosphate + 4-amino-2-methyl-5-(diphosphooxymethyl)pyrimidine + 2 H(+) = thiamine phosphate + CO2 + diphosphate [RHEA:47848]

Sub-pathway: thiamine diphosphate from thiamine phosphate
Step 1 of 1: thiamine-phosphate kinase (EC 2.7.4.16). Genes: thiL (J116_006890, A0A1D3DPI9)
  thiamine phosphate + ATP = thiamine diphosphate + ADP [RHEA:15913]

Not placed at a step:
Member: glycine oxidase (EC 1.4.3.19). Genes: J116_021305 (A0A1D3E120)
  glycine + O2 + H2O = glyoxylate + H2O2 + NH4(+) [RHEA:11532]
Member: phosphomethylpyrimidine synthase (EC 4.1.99.17). Genes: thiC (J116_014195, A0A1D3DT13)
  5-amino-1-(5-phospho-beta-D-ribosyl)imidazole + S-adenosyl-L-methionine = 4-amino-2-methyl-5-(phosphooxymethyl)pyrimidine + CO + 5'-deoxyadenosine + formate + L-methionine + 3 H(+) [RHEA:24840]
Member: thiazole synthase (EC 2.8.1.10). Genes: thiG (J116_021295, A0A1D3DWA1)
  [ThiS sulfur-carrier protein]-C-terminal-Gly-aminoethanethioate + 2-iminoacetate + 1-deoxy-D-xylulose 5-phosphate = [ThiS sulfur-carrier protein]-C-terminal Gly-Gly + 2-[(2R,5Z)-2-carboxy-4-methylthiazol-5(2H)-ylidene]ethyl phosphate + 2 H2O + H(+) [RHEA:26297]
